# RNA degradation - Methylobacter arcticus
KEGG pathway maac03018
Organism: Methylobacter arcticus (Prokaryotes > Bacteria > other Gammaproteobacteria > Methylobacter)
Projected from a reference pathway through KEGG orthologs, so not all of it need apply to this organism.
Only part of this genome's gene assignments is listed here.
Class: Genetic Information Processing > Folding, sorting and degradation

The correct processing, quality control and turnover of cellular RNA molecules are critical to many aspects in the expression of genetic information. In eukaryotes, two major pathways of mRNA decay exist and both pathways are initiated by poly(A) shortening of the mRNA. In the 5' to 3' pathway, this is followed by decapping which then permits the 5' to 3' exonucleolytic degradation of transcripts. In the 3' to 5' pathway, the exosome, a large multisubunit complex, plays a key role. The exosome exists in archaeal cells, too. In bacteria, endoribonuclease E, a key enzyme involved in RNA decay and processing, organizes a protein complex called degradosome. RNase E or R interacts with the phosphate-dependent exoribonuclease polynucleotide phosphorylase, DEAD-box helicases, and additional factors in the RNA-degrading complex.

## Genes
  rho (ABXJ76_00070): transcription termination factor Rho [K03628]
  groL (ABXJ76_14480): chaperonin GroEL [K04077; EC 5.6.1.7]
